Pathway: Histidine metabolism - Anaerotignum propionicum
KEGG pathway cpro00340
Organism: Anaerotignum propionicum (Prokaryotes > Bacteria > Clostridia > Anaerotignum)
The steps and any description are KEGG's general ones. This genome's genes are matched to them by orthology.
Class: Metabolism > Amino acid metabolism

## Histidine biosynthesis, PRPP => histidine (module M00026, complete in this genome)
1. 5-Phospho-alpha-D-ribose 1-diphosphate <=> 1-(5-Phospho-D-ribosyl)-ATP. 1-(5-Phospho-D-ribosyl)-ATP + Diphosphate <=> ATP + 5-Phospho-alpha-D-ribose 1-diphosphate (R01071, EC 2.4.2.17). Catalysed by ATP phosphoribosyltransferase: hisG (CPRO_06100); ATP phosphoribosyltransferase regulatory subunit: hisZ (CPRO_06090).
2. 1-(5-Phospho-D-ribosyl)-ATP => Phosphoribosyl-AMP. 1-(5-Phospho-D-ribosyl)-ATP + H2O <=> Phosphoribosyl-AMP + Diphosphate (R04035, EC 3.6.1.31). Catalysed by phosphoribosyl-AMP cyclohydrolase / phosphoribosyl-ATP pyrophosphohydrolase: hisE (CPRO_06170).
3. Phosphoribosyl-AMP => 5-(5-Phospho-D-ribosylaminoformimino)-1-(5-phosphoribosyl)-imidazole-4-carboxamide. Phosphoribosyl-AMP + H2O <=> 5-(5-Phospho-D-ribosylaminoformimino)-1-(5-phosphoribosyl)-imidazole-4-carboxamide (R04037, EC 3.5.4.19). Catalysed by phosphoribosyl-AMP cyclohydrolase / phosphoribosyl-ATP pyrophosphohydrolase: hisE.
4. 5-(5-Phospho-D-ribosylaminoformimino)-1-(5-phosphoribosyl)-imidazole-4-carboxamide <=> N-(5'-Phospho-D-1'-ribulosylformimino)-5-amino-1-(5''-phospho-D-ribosyl)-4-imidazolecarboxamide (R04640, EC 5.3.1.16). Catalysed by phosphoribosylformimino-5-aminoimidazole carboxamide ribotide isomerase: hisA (CPRO_06150).
5. N-(5'-Phospho-D-1'-ribulosylformimino)-5-amino-1-(5''-phospho-D-ribosyl)-4-imidazolecarboxamide => D-erythro-1-(Imidazol-4-yl)glycerol 3-phosphate. N-(5'-Phospho-D-1'-ribulosylformimino)-5-amino-1-(5''-phospho-D-ribosyl)-4-imidazolecarboxamide + L-Glutamine <=> D-erythro-1-(Imidazol-4-yl)glycerol 3-phosphate + 1-(5'-Phosphoribosyl)-5-amino-4-imidazolecarboxamide + L-Glutamate (R04558, EC 4.3.2.10). Catalysed by imidazole glycerol-phosphate synthase subunit HisF: hisF (CPRO_06160); imidazole glycerol-phosphate synthase subunit HisH: hisH1 (CPRO_06140).
6. D-erythro-1-(Imidazol-4-yl)glycerol 3-phosphate => 3-(Imidazol-4-yl)-2-oxopropyl phosphate. D-erythro-1-(Imidazol-4-yl)glycerol 3-phosphate <=> 3-(Imidazol-4-yl)-2-oxopropyl phosphate + H2O (R03457, EC 4.2.1.19). Catalysed by imidazoleglycerol-phosphate dehydratase: hisB (CPRO_06130).
7. 3-(Imidazol-4-yl)-2-oxopropyl phosphate <=> L-Histidinol phosphate. L-Histidinol phosphate + 2-Oxoglutarate <=> 3-(Imidazol-4-yl)-2-oxopropyl phosphate + L-Glutamate (R03243, EC 2.6.1.9). Catalysed by histidinol-phosphate aminotransferase: hisC (CPRO_06120).
8. L-Histidinol phosphate => L-Histidinol. L-Histidinol phosphate + H2O <=> L-Histidinol + Orthophosphate (R03013, EC 3.1.3.15). Catalysed by histidinol-phosphatase (PHP family): hisK (CPRO_06180).
9. L-Histidinol => L-Histidinal. L-Histidinol + NAD+ <=> L-Histidinal + NADH + H+ (R03012, EC 1.1.1.23). Catalysed by histidinol dehydrogenase: hisD (CPRO_06110).
10. L-Histidinal => L-Histidine. L-Histidinal + H2O + NAD+ <=> L-Histidine + NADH + H+ (R01163, EC 1.1.1.23). Catalysed by histidinol dehydrogenase: hisD.

## Modules complete in this genome
- Histidine biosynthesis, PRPP => histidine (M00026)
